Organism: Sphingobium yanoikuyae ATCC 51230. Proteins placed by automatic annotation (unreviewed entries).

Sub-pathway: phosphatidylethanolamine from CDP-diacylglycerol
Step 2 of 2: phosphatidylserine decarboxylase (EC 4.1.1.65). Genes: psd (HMPREF9718_03558, K9D8U4)
  a 1,2-diacyl-sn-glycero-3-phospho-L-serine + H(+) = a 1,2-diacyl-sn-glycero-3-phosphoethanolamine + CO2 [RHEA:20828]

Pathway: phosphatidylethanolamine biosynthesis (phospholipid metabolism) in Sphingobium yanoikuyae ATCC 51230.
